L-cysteine biosynthesis in Alicycliphilus denitrificans K601

Class: Amino-acid biosynthesis. Proteins placed by automatic annotation (unreviewed entries).

Sub-pathway: L-cysteine from L-serine
Step 2 of 2: cysteine synthase (EC 2.5.1.47). Genes: Alide2_1635 (F4G3W5), Alide2_4091 (F4G564)
  O-acetyl-L-serine + hydrogen sulfide = L-cysteine + acetate [RHEA:14829]
